Siroheme biosynthesis in Algimonas arctica

Class: Porphyrin-containing compound metabolism. Proteins placed by automatic annotation (unreviewed entries).

Sub-pathway: sirohydrochlorin from precorrin-2
Step 1 of 1: precorrin-2 dehydrogenase (EC 1.3.1.76). Genes: cysG (GCM10009069_04190, A0A8J3G0X8)
  precorrin-2 + NAD(+) = sirohydrochlorin + NADH + 2 H(+) [RHEA:15613]
